RNA processing > RNA surveillance > mRNA deadenylation-dependent decay > mRNA deadenylation > CCR4-NOT complex
Setaria viridis, MapMan bin assignment (PLAZA 5.0)

Identifier: 16.4.2.1.2
Parent bin: RNA processing > RNA surveillance > mRNA deadenylation-dependent decay > mRNA deadenylation
Child terms with annotated genes: RNA processing > RNA surveillance > mRNA deadenylation-dependent decay > mRNA deadenylation > CCR4-NOT complex > deadenylase component CCR4 (2); RNA processing > RNA surveillance > mRNA deadenylation-dependent decay > mRNA deadenylation > CCR4-NOT complex > scaffold component NOT1 (2); RNA processing > RNA surveillance > mRNA deadenylation-dependent decay > mRNA deadenylation > CCR4-NOT complex > component NOT2 (2); RNA processing > RNA surveillance > mRNA deadenylation-dependent decay > mRNA deadenylation > CCR4-NOT complex > component NOT3/5 (1); RNA processing > RNA surveillance > mRNA deadenylation-dependent decay > mRNA deadenylation > CCR4-NOT complex > component NOT4 (3)

RNA processing > RNA surveillance > mRNA deadenylation-dependent decay > mRNA deadenylation > CCR4-NOT complex > deadenylase component CCR4 (2):
LOC117838081, LOC117838716

RNA processing > RNA surveillance > mRNA deadenylation-dependent decay > mRNA deadenylation > CCR4-NOT complex > scaffold component NOT1 (2):
LOC117839418, LOC117837543

RNA processing > RNA surveillance > mRNA deadenylation-dependent decay > mRNA deadenylation > CCR4-NOT complex > component NOT2 (2):
- LOC117850128 (probable NOT transcription complex subunit VIP2)
- Sevir.1G349000

RNA processing > RNA surveillance > mRNA deadenylation-dependent decay > mRNA deadenylation > CCR4-NOT complex > component NOT3/5 (1):
- LOC117838183 (uncharacterized LOC117838183)

RNA processing > RNA surveillance > mRNA deadenylation-dependent decay > mRNA deadenylation > CCR4-NOT complex > component NOT4 (3):
LOC117860453, LOC117854824, LOC117860452
